Organism: Ananas comosus
Source: MapMan bin assignment (PLAZA 5.0)

Genes assigned to this bin (4):
Aco004429, Aco008873, Aco029375, LOC109720385

MapMan bin: Cellular respiration > glycolysis > methylglyoxal degradation > lactoyl-glutathione lyase (GLX1)
Identifier: 2.1.2.1
Parent bin: Cellular respiration > glycolysis > methylglyoxal degradation
